Phospholipid metabolism in Nostocoides australiense Ben110

Class: Lipid metabolism. Proteins placed by automatic annotation (unreviewed entries).

Other members. Genes: pgsA (BN11_2610013, W6K3J2)
